Regulon: Zosma5g01100 targets
Species: Zostera marina
Database: PlantRegMap
Method: promoter scan with the factor's binding motif, no further support

Genes with the motif in their promoter (207):
Zosma18g01250 Zosma41g01360 Zosma46g00510 Zosma104g00370 Zosma85g00570 Zosma156g00120 Zosma32g00580 Zosma230g00100 Zosma56g01430 Zosma10g01590 Zosma9g01740 Zosma169g00240 Zosma5769g00010 Zosma107g00620 Zosma137g00040 Zosma133g00040 Zosma105g00010 Zosma13g00860 Zosma289g00310 Zosma83g00130 Zosma38g00700 Zosma178g00200 Zosma115g00140 Zosma1077g00020 Zosma256g00150
Zosma101g00580 Zosma53g00080 Zosma1g02290 Zosma136g00320 Zosma74g00590 Zosma21g00210 Zosma98g00420 Zosma28g00470 Zosma244g00070 Zosma136g00330 Zosma1g03780 Zosma550g00010 Zosma3g01460 Zosma65g00700 Zosma79g00610 Zosma90g00090 Zosma171g00510 Zosma91g00930 Zosma87g00670 Zosma269g00080 Zosma291g00190 Zosma153g00190 Zosma16g01120 Zosma223g00440 Zosma37g00820
Zosma44g00020 Zosma158g00340 Zosma41g00360 Zosma72g00170 Zosma197g00070 Zosma5g00330 Zosma270g00120 Zosma24g00300 Zosma29g00200 Zosma114g00140 Zosma30g01240 Zosma2g01800 Zosma46g00500 Zosma153g00230 Zosma63g00600 Zosma76g00080 Zosma14g00670 Zosma24g00040 Zosma339g00070 Zosma85g00740 Zosma107g00610 Zosma183g00180 Zosma86g00040 Zosma381g00120 Zosma85g00380
Zosma171g00520 Zosma7g01620 Zosma240g00080 Zosma44g01150 Zosma396g00030 Zosma179g00240 Zosma19g00470 Zosma393g00110 Zosma21g00260 Zosma60g00080 Zosma324g00120 Zosma87g01010 Zosma199g00280 Zosma6g00130 Zosma184g00050 Zosma230g00110 Zosma9g01060 Zosma14g00870 Zosma26g00610 Zosma82g00120 Zosma104g00380 Zosma111g00420 Zosma264g00280 Zosma264g00290 Zosma342g00140
Zosma48g00190 Zosma44g00840 Zosma17g01210 Zosma11g00330 Zosma1g03700 Zosma17g00950 Zosma144g00290 Zosma77g00290 Zosma183g00170 Zosma42g00230 Zosma1077g00010 Zosma106g00150 Zosma125g00440 Zosma56g00810 Zosma109g00120 Zosma38g00310 Zosma983g00010 Zosma32g01010 Zosma155g00460 Zosma136g00270 Zosma16g01400 Zosma155g00440 Zosma4g01790 Zosma263g00020 Zosma81g00730
Zosma38g00320 Zosma29g00550 Zosma24g00190 Zosma46g00470 Zosma18g00030 Zosma8g01980 Zosma41g00210 Zosma33g01340 Zosma101g00410 Zosma144g00340 Zosma249g00200 Zosma266g00070 Zosma222g00040 Zosma136g00280 Zosma116g00300 Zosma106g00160 Zosma6g01570 Zosma122g00460 Zosma34g00530 Zosma315g00040 Zosma78g00560 Zosma50g00480 Zosma81g00320 Zosma9g01050 Zosma97g00130
Zosma17g01020 Zosma97g00860 Zosma222g00210 Zosma570g00010 Zosma8g00290 Zosma208g00290 Zosma70g00270 Zosma381g00130 Zosma312g00030 Zosma5g02180 Zosma15g01700 Zosma248g00060 Zosma282g00020 Zosma4g01800 Zosma61g00320 Zosma65g00260 Zosma2635g00010 Zosma202g00200 Zosma176g00220 Zosma20g01280 Zosma1g00400 Zosma176g00400 Zosma42g00670 Zosma25g01460 Zosma563g00040
Zosma256g00100 Zosma67g00190 Zosma184g00150 Zosma335g00070 Zosma38g00120 Zosma57g00370 Zosma178g00340 Zosma1249g00040 Zosma58g00220 Zosma307g00020 Zosma16g00400 Zosma74g00640 Zosma29g01160 Zosma91g00120 Zosma35g00610 Zosma66g00180 Zosma72g00310 Zosma112g00140 Zosma202g00180 Zosma203g00230 Zosma467g00060 Zosma467g00070 Zosma13g00850 Zosma16g01010 Zosma160g00410
Zosma17g01200 Zosma184g00160 Zosma12g00350 Zosma63g00280 Zosma21g00220 Zosma93g00730 Zosma5g01580
